MapMan bin: lipid metabolism > FA synthesis and FA elongation > ACP desaturase
Species: Eucalyptus grandis
Database: MapMan bin assignment (MapMan 3, Phytozome 201)
Identifier: 11.1.15
Parent bin: lipid metabolism > FA synthesis and FA elongation

Genes assigned to this bin (14):
EUGRSUZ_H00298, EUGRSUZ_H00300, EUGRSUZ_H00304, EUGRSUZ_K02579, EUGRSUZ_K02580, EUGRSUZ_K02583, LOC104416145, LOC104428010, LOC104456197, LOC104456200, LOC104456201, LOC104456202, LOC104456203, LOC104456204
